AMP biosynthesis via salvage pathway in Paracoccidioides lutzii

Class: Purine metabolism. Proteins placed by automatic annotation (unreviewed entries).

Sub-pathway: AMP from adenine
Step 1 of 1: adenine phosphoribosyltransferase (EC 2.4.2.7). Genes: PAAG_06906 (C1H815)
  AMP + diphosphate = 5-phospho-alpha-D-ribose 1-diphosphate + adenine [RHEA:16609]

Sub-pathway: AMP from adenosine
Step 1 of 1: adenosine kinase (EC 2.7.1.20). Genes: PAAG_00433 (C1GPI8)
  adenosine + ATP = AMP + ADP + H(+) [RHEA:20824]
